Protein biosynthesis > organelle machinery > mitochondrial ribosome > small ribosomal subunit proteome > component mtRPS16
Beta vulgaris, MapMan bin assignment (PLAZA 5.0)

Identifier: 17.7.1.2.14
Parent bin: Protein biosynthesis > organelle machinery > mitochondrial ribosome > small ribosomal subunit proteome

Genes assigned to this bin (1):
- EL10Ac6g15408
